# Pentose phosphate pathway - Alkalihalobacillus phoenicis
KEGG pathway aphe00030
Organism: Alkalihalobacillus phoenicis (Prokaryotes > Bacteria > Bacilli > Alkalihalobacillus)
Genes are placed on KEGG's reference pathway by orthology. The organism may not use every step.
Only part of this genome's gene assignments is listed here.
Class: Metabolism > Carbohydrate metabolism

## Formaldehyde assimilation, ribulose monophosphate pathway (module M00345, complete in this genome)
1. D-Ribulose 5-phosphate + Formaldehyde <=> D-arabino-Hex-3-ulose 6-phosphate (R05338, EC 4.1.2.43). Catalysed by 3-hexulose-6-phosphate synthase: hxlA (AA0017_14155).
2. D-arabino-Hex-3-ulose 6-phosphate <=> D-Fructose 6-phosphate. Reaction R05339.
3. D-Fructose 6-phosphate => D-Fructose 1,6-bisphosphate. ATP + D-Fructose 6-phosphate <=> ADP + D-Fructose 1,6-bisphosphate (R00756, EC 2.7.1.11). Catalysed by 6-phosphofructokinase 1: pfkA (AA0017_02245).
4. D-Fructose 1,6-bisphosphate <=> D-Glyceraldehyde 3-phosphate. Reaction R01068.

## Pentose phosphate pathway, oxidative phase, glucose-6P => ribulose-5P (module M00006, partly present)
1. beta-D-Glucose 6-phosphate => D-Glucono-1,5-lactone 6-phosphate. Reaction R02736 or R10907.
2. D-Glucono-1,5-lactone 6-phosphate => 6-Phospho-D-gluconate. Reaction R02035.
3. 6-Phospho-D-gluconate => D-Ribulose 5-phosphate. 6-Phospho-D-gluconate + NADP+ <=> D-Ribulose 5-phosphate + CO2 + NADPH + H+ (R01528, EC 1.1.1.44). Catalysed by 6-phosphogluconate dehydrogenase: gnd (AA0017_14140), gndA (AA0017_17170). Alternatively: 6-Phospho-D-gluconate + NAD+ <=> D-Ribulose 5-phosphate + CO2 + NADH + H+ (R10221, EC 1.1.1.343). Catalysed by 6-phosphogluconate dehydrogenase: gnd, gndA.

## Further reactions
D-Fructose 1,6-bisphosphate => D-Fructose 6-phosphate. D-Fructose 1,6-bisphosphate + H2O <=> D-Fructose 6-phosphate + Orthophosphate (R00762, EC 3.1.3.11). Catalysed by fructose-1,6-bisphosphatase II: glpX (AA0017_21445).

## Modules complete in this genome
Formaldehyde assimilation, ribulose monophosphate pathway (M00345)
